MapMan bin: External stimuli response > carbon dioxide
Species: Hordeum vulgare
Database: MapMan bin assignment (PLAZA 5.0)
Identifier: 26.2
Parent bin: External stimuli response
Child terms with annotated genes: External stimuli response > carbon dioxide > sensing and signalling (4)

External stimuli response > carbon dioxide > sensing and signalling (4):
Horvu_MOREX_1H01G590200, Horvu_MOREX_7H01G542300, Horvu_MOREX_6H01G233600, Horvu_MOREX_3H01G338400
